Organism: Marchantia polymorpha
Source: MapMan bin assignment (MapMan store resource 538)

Genes assigned to this bin (1):
- mapoly0102s0008

MapMan bin: Protein biosynthesis > ribosome biogenesis > large ribosomal subunit (LSU) > LSU proteome > component eL31
Identifier: 17.1.2.1.34
Parent bin: Protein biosynthesis > ribosome biogenesis > large ribosomal subunit (LSU) > LSU proteome
